One subsystem of EMBL GEMs Nocardia vermiculata NBRC 100427, a genome-scale metabolic model of Nocardia vermiculata NBRC 100427: 17 reactions and 22 genes.
The model file names no subsystems; reactions are grouped by the subsystem or pathway that their identifiers have in BiGG, VMH, KEGG or MetaCyc, so a group may be only a fragment of its pathway.

1. 3-hydroxyisobutyryl-CoA hydrolase, EC 3.1.2.4
   H2O + (S)-3-Hydroxyisobutyryl-CoA → CoA + H+ + 3-Hydroxy-2-methylpropanoate  (cytosol)
   Genes: WP_067870822.1 or WP_067877218.1

2. 3-hydroxyisobutyrate dehydrogenase, EC 1.1.1.35
   NAD+ + 3-Hydroxy-2-methylpropanoate → H+ + NADH + (S)-Methylmalonate semialdehyde  (cytosol)
   Genes: WP_067871471.1

3. Acetolactate synthase, EC 2.2.1.6
   H+ + 2 Pyruvate → (S)-2-Acetolactate + CO2  (cytosol)
   Genes: WP_067873771.1 or (WP_067871133.1 and WP_067871134.1) or (WP_067871134.1 and WP_067873771.1)

4. Acyl CoA dehydrogenase  isobutyryl CoA, EC 1.3.99.2
   O2 + 2 Isobutyryl-CoA → 2 H2O + 2 2-Methylprop-2-enoyl-CoA  (cytosol)
   Genes: WP_067870244.1

5. Dihydroxy-acid dehydratase (2,3-dihydroxy-3-methylbutanoate), EC 4.2.1.9
   (R)-2,3-Dihydroxy-3-methylbutanoate → 3-Methyl-2-oxobutanoate + H2O  (cytosol)
   Genes: WP_067869532.1 or WP_067871132.1 or WP_067880044.1

6. 2-isopropylmalate synthase, EC 2.3.3.13
   3-Methyl-2-oxobutanoate + Acetyl-CoA + H2O → 3-Carboxy-3-hydroxy-4-methylpentanoate + CoA + H+  (cytosol)
   Genes: WP_067870728.1 or WP_084475008.1

7. 2-isopropylmalate hydratase, EC 4.2.1.33
   2-Isopropylmaleate + H2O ⇌ 3-Carboxy-3-hydroxy-4-methylpentanoate  (cytosol)
   Genes: (WP_067871178.1 and WP_067871179.1) or (WP_067881584.1 and WP_067881706.1)

8. Valine transaminase, EC 2.6.1.6
   2-Oxoglutarate + L-Valine ⇌ 3-Methyl-2-oxobutanoate + L-Glutamate  (cytosol)
   Genes: WP_067867465.1

9. Isoleucine transaminase, EC 2.6.1.42
   2-Oxoglutarate + L-Isoleucine ⇌ (S)-3-Methyl-2-oxopentanoate + L-Glutamate  (cytosol)
   Genes: WP_067867465.1

10. Leucine transaminase, EC 2.6.1.67
   2-Oxoglutarate + L-Leucine ⇌ 4-Methyl-2-oxopentanoate + L-Glutamate  (cytosol)
   Genes: WP_067867465.1

11. 3-isopropylmalate dehydrogenase, EC 1.1.1.85
   3-Carboxy-2-hydroxy-4-methylpentanoate + NAD+ → 3-Carboxy-4-methyl-2-oxopentanoate + H+ + NADH  (cytosol)
   Genes: WP_067871171.1 or WP_067875904.1

12. 2-Oxo-4-methyl-3-carboxypentanoate decarboxylation, EC 1.1.1.85
   3-Carboxy-4-methyl-2-oxopentanoate + H+ → 4-Methyl-2-oxopentanoate + CO2  (cytosol)
   Genes: none (spontaneous)

13. 3-isopropylmalate dehydratase, EC 4.2.1.33
   3-Carboxy-2-hydroxy-4-methylpentanoate ⇌ 2-Isopropylmaleate + H2O  (cytosol)
   Genes: (WP_067871178.1 and WP_067871179.1) or (WP_067881584.1 and WP_067881706.1)

14. L-threonine deaminase, EC 4.3.1.19
   L-Threonine → 2-Oxobutanoate + Ammonium  (cytosol)
   Genes: WP_067875546.1 or WP_067875821.1

15. 2-aceto-2-hydroxybutanoate synthase, EC 2.2.1.6
   2-Oxobutanoate + H+ + Pyruvate → (S)-2-Aceto-2-hydroxybutanoate + CO2  (cytosol)
   Genes: WP_067873771.1

16. Ketol-acid reductoisomerase (2-Acetolactate), EC 1.1.1.86
   (S)-2-Aceto-2-hydroxybutanoate + H+ + NADPH ⇌ (R)-2,3-Dihydroxy-3-methylpentanoate + NADP+  (cytosol)
   Genes: WP_067871135.1

17. Dihydroxy-acid dehydratase (2,3-dihydroxy-3-methylpentanoate), EC 4.2.1.9
   (R)-2,3-Dihydroxy-3-methylpentanoate → (S)-3-Methyl-2-oxopentanoate + H2O  (cytosol)
   Genes: WP_067869532.1 or WP_067871132.1

Subsystem: Valine, leucine, and isoleucine metabolism